Organism: Selaginella moellendorffii
Source: MapMan bin assignment (PLAZA 5.0)

Component PYL/RCAR (5):
SMO232G0115, SMO118G0049, SMO358G0306, SMO239G0107, SMO223G0004

Regulatory phosphatase component (2):
SMO141G0194 SMO196G0151

MapMan bin: Phytohormone action > abscisic acid > perception and signalling > receptor activities > cytoplasm-localized receptor complex
Identifier: 11.1.2.1.1
Parent bin: Phytohormone action > abscisic acid > perception and signalling > receptor activities
Child terms with annotated genes: Phytohormone action > abscisic acid > perception and signalling > receptor activities > cytoplasm-localized receptor complex > receptor component PYL/RCAR (5); Phytohormone action > abscisic acid > perception and signalling > receptor activities > cytoplasm-localized receptor complex > regulatory phosphatase component (2)
